Pathway: Protein processing in endoplasmic reticulum - Mangifera indica (mango)
KEGG pathway minc04141
Organism: Mangifera indica (mango) (Eukaryotes > Plants > Eudicots > Sumac family)
The steps and any description are KEGG's general ones. This genome's genes are matched to them by orthology.
Class: Genetic Information Processing > Folding, sorting and degradation

Interactions and regulation (reference wiring, genes placed by orthology):
  Key: -> activation, -| inhibition, => induced expression, =| repressed expression, --- binding, -+- dissociation, ..> indirect effect, -/- lost interaction, ... state change.
  123215579 [PREB] -> 123216694 [SAR1]/123223237 [SAR1]
  123196980 [BCAP31]/123222784 [BCAP31] --- 123204256 [SEC61B] group (123204256 [SEC61B], 123217068 [SEC61B], 123217292 [SEC61G], 123223883 [SEC61G])
  123214633 [UBXN6]/123192530 [NSFL1C] --- 123201540 [VCP] group (123201540 [VCP], 123209064 [VCP], 123210801 [VCP], 123218045 [VCP], 123222423 [VCP], 123225821 [VCP])
  123216208 [NPLOC4]/123224448 [NPLOC4] --- 123201540 [VCP] group; 123198154 [UFD1]/123209335 [UFD1]/123215077 [UFD1]

Genes:
  123214948: mannosyl-oligosaccharide glucosidase GCS1 [K01228; EC 3.2.1.106]
  123211185: mannosyl-oligosaccharide 1,2-alpha-mannosidase MNS1-like [K01230; EC 3.2.1.113]
  123219117: mannosyl-oligosaccharide 1,2-alpha-mannosidase MNS1-like [K01230; EC 3.2.1.113]
  123209220: peptide-N(4)-(N-acetyl-beta- glucosaminyl)asparagine amidase [K01456; EC 3.5.1.52]
  123197911: LOW QUALITY PROTEIN: SKP1-like protein 14 [K03094]
  123202575: SKP1-like protein 1B [K03094]
  123207085: SKP1-like protein 1B [K03094]
  123213815: SKP1-like protein 1A [K03094]
  123213823: SKP1-like protein 1B [K03094]
  123213833: SKP1-like protein 1A isoform X1 [K03094]
  123213844: SKP1-like protein 1B [K03094]
  123225868: SKP1-like protein 14 [K03094]
  123227526: SKP1-like protein 1B [K03094]
  123227527: SKP1-like protein 1B [K03094]
  123227616: SKP1-like protein 1B [K03094]
  123228169: SKP1-like protein 1A [K03094]
  123228170: SKP1-like protein 1B isoform X1 [K03094]
  123228330: SKP1-like protein 1A isoform X1 [K03094]
  123229903: SKP1-like protein 1A [K03094]
  123192511: heat shock cognate 70 kDa protein 2-like [K03283]
  123192813: stromal 70 kDa heat shock-related protein, chloroplastic-like [K03283]
  123192814: stromal 70 kDa heat shock-related protein, chloroplastic-like [K03283]
  123194060: heat shock 70 kDa protein [K03283]
  123202040: heat shock 70 kDa protein 1 [K03283]
  123205045: heat shock 70 kDa protein 4-like [K03283]
  123211939: heat shock cognate 70 kDa protein-like [K03283]
  123212230: heat shock cognate 70 kDa protein-like [K03283]
  123214219: stromal 70 kDa heat shock-related protein, chloroplastic [K03283]
  123217347: heat shock 70 kDa protein 1-like [K03283]
  123218116: heat shock 70 kDa protein-like [K03283]
  123225205: heat shock cognate 70 kDa protein 2-like [K03283]
  123227671: heat shock cognate 70 kDa protein 2 [K03283]
  123220299: cullin-1 [K03347]
  123193858: RING-box protein 1a-like [K03868; EC 2.3.2.32]
  123200043: RING-box protein 1a [K03868; EC 2.3.2.32]
  123197811: heat shock protein 90-1-like [K04079]
  123202013: heat shock protein 81-1-like [K04079]
  123207823: heat shock protein 83-like [K04079]
  123208049: heat shock protein 81-1-like [K04079]
  123218685: heat shock protein 81-1 [K04079]
  123225219: heat shock protein 83 [K04079]
  123211428: ubiquitin-conjugating enzyme E2 34-like [K04554; EC 2.3.2.23]
  123218896: ubiquitin-conjugating enzyme E2 34-like [K04554; EC 2.3.2.23]
  123199165: probable glucan 1,3-alpha-glucosidase [K05546; EC 3.2.1.207]
  123197248: ubiquitin-conjugating enzyme E2 10 [K06689; EC 2.3.2.23]
  123201274: ubiquitin-conjugating enzyme E2 28-like [K06689; EC 2.3.2.23]
  123202346: ubiquitin-conjugating enzyme E2-17 kDa-like [K06689; EC 2.3.2.23]
  123204309: ubiquitin-conjugating enzyme E2 5B-like [K06689; EC 2.3.2.23]
  123204416: ubiquitin-conjugating enzyme E2-17 kDa-like [K06689; EC 2.3.2.23]
  123204417: ubiquitin-conjugating enzyme E2-17 kDa-like [K06689; EC 2.3.2.23]
  123209813: ubiquitin-conjugating enzyme E2 28-like [K06689; EC 2.3.2.23]
  123210210: ubiquitin-conjugating enzyme E2 28-like [K06689; EC 2.3.2.23]
  123214575: ubiquitin-conjugating enzyme E2 28-like [K06689; EC 2.3.2.23]
  123215354: ubiquitin-conjugating enzyme E2-17 kDa-like [K06689; EC 2.3.2.23]
  123216943: ubiquitin-conjugating enzyme E2 28 [K06689; EC 2.3.2.23]
  123218183: ubiquitin-conjugating enzyme E2-17 kDa-like [K06689; EC 2.3.2.23]
  123224053: ubiquitin-conjugating enzyme E2 28-like [K06689; EC 2.3.2.23]
  123225959: ubiquitin-conjugating enzyme E2 10 [K06689; EC 2.3.2.23]
  123227236: ubiquitin-conjugating enzyme E2-17 kDa-like [K06689; EC 2.3.2.23]
  123227267: SUMO-conjugating enzyme UBC9-like isoform X1 [K06689; EC 2.3.2.23]
  123195308: dolichyl-diphosphooligosaccharide--protein glycosyltransferase subunit STT3A [K07151; EC 2.4.99.18]
  123196404: dolichyl-diphosphooligosaccharide--protein glycosyltransferase subunit STT3B [K07151; EC 2.4.99.18]
  123200955: dolichyl-diphosphooligosaccharide--protein glycosyltransferase subunit STT3A-like [K07151; EC 2.4.99.18]
  123204134: dolichyl-diphosphooligosaccharide--protein glycosyltransferase subunit STT3B-like [K07151; EC 2.4.99.18]
  123217292: protein transport protein Sec61 subunit gamma-like [K07342]
  123223883: protein transport protein Sec61 subunit gamma [K07342]
  123219177: membrane-bound transcription factor site-2 protease homolog [K07765; EC 3.4.24.85]
  123216694: GTP-binding protein SAR1A-like [K07953; EC 3.6.5.-]
  123223237: GTP-binding protein SAR1A-like [K07953; EC 3.6.5.-]
  123201454: calreticulin-3-like [K08057]
  123221137: calreticulin-3-like [K08057]
  123194828: subtilisin-like protease SBT6.1 isoform X1 [K08653; EC 3.4.21.112]
  123209095: serine/threonine-protein kinase/endoribonuclease IRE1a isoform X1 [K08852; EC 2.7.11.1, 3.1.26.-]
  123229458: serine/threonine-protein kinase/endoribonuclease IRE1b-like isoform X1 [K08852; EC 2.7.11.1, 3.1.26.-]
  123204256: protein transport protein Sec61 subunit beta-like [K09481]
  123217068: protein transport protein Sec61 subunit beta-like [K09481]
  123203174: heat shock protein 90kDa beta [K09487]
  123213910: heat shock protein 90kDa beta [K09487]
  123217086: heat shock protein 90kDa beta [K09487]
  123224257: heat shock protein 90kDa beta [K09487]
  123230189: heat shock protein 90kDa beta [K09487]
  123200631: luminal-binding protein 5-like [K09490; EC 5.6.1.10]
  123204698: LOW QUALITY PROTEIN: luminal-binding protein 5-like [K09490; EC 5.6.1.10]
  123204921: luminal-binding protein 5-like [K09490; EC 5.6.1.10]
  123211801: luminal-binding protein 5-like [K09490; EC 5.6.1.10]
  123213151: luminal-binding protein 5-like [K09490; EC 5.6.1.10]
  123220036: luminal-binding protein 5-like [K09490; EC 5.6.1.10]
  123192950: dnaJ protein homolog [K09503]
  123226133: dnaJ protein homolog [K09503]
  123207529: dnaJ protein ERDJ3B-like [K09517]
  123215979: dnaJ protein ERDJ3B-like [K09517]
  123206764: chaperone protein dnaJ 49-like [K09518]
  123213268: DnaJ homolog subfamily C member 3 [K09523]
  123197902: translocation protein SEC63 [K09540]
  123217698: E3 ubiquitin-protein ligase CHIP [K09561; EC 2.3.2.27]
  123223726: E3 ubiquitin-protein ligase CHIP-like isoform X1 [K09561; EC 2.3.2.27]
  123193615: protein disulfide-isomerase A4-like [K09580; EC 5.3.4.1]
  123198456: protein disulfide isomerase-like 1-4 [K09580; EC 5.3.4.1]
  123203526: protein disulfide-isomerase [K09580; EC 5.3.4.1]
  123207165: protein disulfide-isomerase-like [K09580; EC 5.3.4.1]
  123218767: protein disulfide isomerase-like 1-6 isoform X1 [K09580; EC 5.3.4.1]
  123226484: protein disulfide isomerase-like 1-4 [K09580; EC 5.3.4.1]
  123228551: protein disulfide-isomerase 5-2 [K09580; EC 5.3.4.1]
  123229744: protein disulfide-isomerase-like [K09580; EC 5.3.4.1]
  123195578: protein disulfide isomerase-like 2-3 [K09584; EC 5.3.4.1]
  123207532: protein disulfide-isomerase like 2-1-like [K09584; EC 5.3.4.1]
  123215978: protein disulfide-isomerase like 2-1-like [K09584; EC 5.3.4.1]
  123223669: protein disulfide isomerase-like 2-3 [K09584; EC 5.3.4.1]
  123223895: protein disulfide-isomerase like 2-1-like [K09584; EC 5.3.4.1]
  123204956: ER degradation enhancer, mannosidase alpha-like 1 [K10084]
  123211887: ER degradation enhancer, mannosidase alpha-like 2 [K10085]
  123200902: protein OS-9 [K10088]
  123192240: ubiquitin-conjugating enzyme E2 14 [K10575; EC 2.3.2.23]
  123209692: ubiquitin-conjugating enzyme E2 7 [K10575; EC 2.3.2.23]
  123218373: ubiquitin-conjugating enzyme E2 7-like [K10575; EC 2.3.2.23]
  123225737: ubiquitin-conjugating enzyme E2 7-like isoform X1 [K10575; EC 2.3.2.23]
  123228272: ubiquitin-conjugating enzyme E2 14 isoform X1 [K10575; EC 2.3.2.23]
  123210349: ubiquitin-conjugating enzyme E2 32-like [K10578; EC 2.3.2.23]
  123221800: ubiquitin-conjugating enzyme E2 32-like [K10578; EC 2.3.2.23]
  123206910: probable ubiquitin conjugation factor E4 [K10597; EC 2.3.2.27]
  123224884: probable ubiquitin conjugation factor E4 [K10597; EC 2.3.2.27]
  123205072: ERAD-associated E3 ubiquitin-protein ligase HRD1B-like [K10601; EC 2.3.2.27]
  123209321: ERAD-associated E3 ubiquitin-protein ligase HRD1B-like [K10601; EC 2.3.2.27]
  123197989: E3 ubiquitin protein ligase RIN2-like isoform X1 [K10636; EC 2.3.2.36]
  123225875: E3 ubiquitin protein ligase RIN2-like [K10636; EC 2.3.2.36]
  123213785: probable E3 ubiquitin ligase SUD1 [K10661; EC 2.3.2.27]
  123227485: probable E3 ubiquitin ligase SUD1 isoform X1 [K10661; EC 2.3.2.27]
  123193555: E3 ubiquitin-protein ligase RMA1H1-like [K10666; EC 2.3.2.27]
  123196242: E3 ubiquitin-protein ligase RMA1H1 [K10666; EC 2.3.2.27]
  123202561: E3 ubiquitin-protein ligase RNF185-like [K10666; EC 2.3.2.27]
  123218674: E3 ubiquitin-protein ligase RMA1H1-like [K10666; EC 2.3.2.27]
  123227754: ORC ubiquitin ligase 1 [K10666; EC 2.3.2.27]
  123228054: uncharacterized protein LOC123228054 [K10666; EC 2.3.2.27]
  123229453: E3 ubiquitin-protein ligase RNF185 [K10666; EC 2.3.2.27]
  123230157: E3 ubiquitin-protein ligase RMA3-like isoform X1 [K10666; EC 2.3.2.27]
  123197999: ubiquitin receptor RAD23c isoform X1 [K10839]
  123210368: ubiquitin receptor RAD23b-like [K10839]
  123214664: ubiquitin receptor RAD23d-like [K10839]
  123217352: ubiquitin receptor RAD23c-like [K10839]
  123217889: ubiquitin receptor RAD23b [K10839]
  123225517: ubiquitin receptor RAD23c-like isoform X1 [K10839]
  123214502: UDP-glucose:glycoprotein glucosyltransferase [K11718; EC 2.4.1.-]
  123192603: ataxin-3 homolog [K11863; EC 3.4.22.-]
  123202022: ataxin-3 homolog [K11863; EC 3.4.22.-]
  123206075: uncharacterized protein LOC123206075 [K12275]
  123193622: dolichyl-diphosphooligosaccharide---protein glycosyltransferase subunit 1 (ribophorin I) [K12666]
  123203126: dolichyl-diphosphooligosaccharide---protein glycosyltransferase subunit 1 (ribophorin I) [K12666]
  123226944: dolichyl-diphosphooligosaccharide---protein glycosyltransferase subunit 1 (ribophorin I) [K12666]
  123229599: dolichyl-diphosphooligosaccharide---protein glycosyltransferase subunit 1 (ribophorin I) [K12666]
  123216961: dolichyl-diphosphooligosaccharide---protein glycosyltransferase subunit 2 (ribophorin II) [K12667]
  123223894: dolichyl-diphosphooligosaccharide---protein glycosyltransferase subunit 2 (ribophorin II) [K12667]
  123196451: dolichyl-diphosphooligosaccharide---protein glycosyltransferase subunit DAD1/OST2 [K12668]
  123223145: dolichyl-diphosphooligosaccharide---protein glycosyltransferase subunit DAD1/OST2 [K12668]
  123212751: dolichyl-diphosphooligosaccharide---protein glycosyltransferase subunit DDOST/WBP1 [K12670]
  123228452: dolichyl-diphosphooligosaccharide---protein glycosyltransferase subunit DDOST/WBP1 [K12670]
  123201540: cell division cycle protein 48 homolog [K13525]
  123209064: cell division cycle protein 48 homolog [K13525]
  123210801: cell division cycle protein 48 homolog [K13525]
  123218045: cell division cycle protein 48 homolog [K13525]
  123222423: cell division cycle protein 48 homolog [K13525]
  123225821: cell division cycle protein 48 homolog [K13525]
  123201311: OVARIAN TUMOR DOMAIN-containing deubiquitinating enzyme 2 [K13719; EC 3.1.2.-]
  123220098: OVARIAN TUMOR DOMAIN-containing deubiquitinating enzyme 2-like isoform X1 [K13719; EC 3.1.2.-]
  123193619: LOW QUALITY PROTEIN: 15.4 kDa class V heat shock protein [K13993]
  123199983: 17.3 kDa class II heat shock protein-like [K13993]
  123200172: 17.1 kDa class II heat shock protein-like [K13993]
  123200189: 17.3 kDa class II heat shock protein-like [K13993]
  123200930: 17.3 kDa class II heat shock protein-like [K13993]
  123212697: small heat shock protein, chloroplastic-like [K13993]
  123219240: 26.5 kDa heat shock protein, mitochondrial [K13993]
  123224828: heat shock 22 kDa protein, mitochondrial-like [K13993]
  123225130: 17.4 kDa class I heat shock protein-like [K13993]
  123225253: 15.7 kDa heat shock protein, peroxisomal [K13993]
  123226471: heat shock 22 kDa protein, mitochondrial-like [K13993]
  123229840: 22.0 kDa class IV heat shock protein [K13993]
  123215579: SEC12-like protein 2 [K14003]
  123221009: protein transport protein SEC23-like [K14006]
  123201379: protein transport protein Sec24-like At4g32640 [K14007]
  123196980: B-cell receptor-associated protein 31 [K14009]
  123222784: B-cell receptor-associated protein 31-like [K14009]
  123214633: UBX domain-containing protein 6 [K14011]
  123192530: LOW QUALITY PROTEIN: plant UBX domain-containing protein 3-like [K14012]
  123216208: NPL4-like protein 2 [K14015]
  123224448: NPL4-like protein 1 [K14015]
  123198154: ubiquitin recognition factor in ER-associated degradation protein 1-like [K14016]
  123209335: ubiquitin recognition factor in ER-associated degradation protein 1 isoform X1 [K14016]
  123215077: ubiquitin recognition factor in ER-associated degradation protein 1 [K14016]
  123214650: phospholipase A-2-activating protein [K14018]
  123195576: ERAD-associated E3 ubiquitin-protein ligase component HRD3A [K14026]
  123192960: dolichyl-diphosphooligosaccharide---protein glycosyltransferase subunit MAGT1/TUSC3 [K19478]
  123192943: mannosyl-oligosaccharide 1,2-alpha-mannosidase MNS3-like [K23741; EC 3.2.1.209]
  123218754: mannosyl-oligosaccharide 1,2-alpha-mannosidase MNS3 [K23741; EC 3.2.1.209]
  123194081: oligosaccharyltransferase complex subunit OSTC [K26501]
  123194082: oligosaccharyltransferase complex subunit OSTC [K26501]
  123200646: oligosaccharyltransferase complex subunit OSTC [K26501]
  123194309: transmembrane protein 258 [K26502]
  123200012: transmembrane protein 258 [K26502]
  123203360: dolichyl-diphosphooligosaccharide--protein glycosyltransferase subunit KCP2 [K28202]
  123207136: dolichyl-diphosphooligosaccharide--protein glycosyltransferase subunit KCP2 [K28202]
  123229844: dolichyl-diphosphooligosaccharide--protein glycosyltransferase subunit KCP2 [K28202]
